Cell wall organisation > cutin and suberin > cuticular lipid formation > alkane-forming pathway > CER1-CER3 alkane-forming complex
Lactuca sativa, MapMan bin assignment (PLAZA 5.0)

Identifier: 21.9.1.7.1
Parent bin: Cell wall organisation > cutin and suberin > cuticular lipid formation > alkane-forming pathway
Child terms with annotated genes: Cell wall organisation > cutin and suberin > cuticular lipid formation > alkane-forming pathway > CER1-CER3 alkane-forming complex > aldehyde decarbonylase component CER1 (2); Cell wall organisation > cutin and suberin > cuticular lipid formation > alkane-forming pathway > CER1-CER3 alkane-forming complex > aldehyde-generating component CER3 (2); Cell wall organisation > cutin and suberin > cuticular lipid formation > alkane-forming pathway > CER1-CER3 alkane-forming complex > electron supply module (11)

Cell wall organisation > cutin and suberin > cuticular lipid formation > alkane-forming pathway > CER1-CER3 alkane-forming complex > aldehyde decarbonylase component CER1 (2):
Lsat_1_v5_gn_4_39200, Lsat_1_v5_gn_7_11780

Cell wall organisation > cutin and suberin > cuticular lipid formation > alkane-forming pathway > CER1-CER3 alkane-forming complex > aldehyde-generating component CER3 (2):
Lsat_1_v5_gn_1_30681, Lsat_1_v5_gn_8_64421

Cell wall organisation > cutin and suberin > cuticular lipid formation > alkane-forming pathway > CER1-CER3 alkane-forming complex > electron supply module (11):
- Lsat_1_v5_gn_1_17000
- Lsat_1_v5_gn_2_135121
- Lsat_1_v5_gn_3_140500
- Lsat_1_v5_gn_4_177141
- Lsat_1_v5_gn_5_154461
- Lsat_1_v5_gn_6_60441
- Lsat_1_v5_gn_8_45940
- Lsat_1_v5_gn_8_4661
- Lsat_1_v5_gn_8_89940
- Lsat_1_v5_gn_9_50301
- Lsat_1_v5_gn_9_50321
